Pyrimidine metabolism in Thermosulfidibacter takaii ABI70S6
Subsystem of EMBL GEMs Thermosulfidibacter takaii ABI70S6, a genome-scale metabolic model of Thermosulfidibacter takaii ABI70S6. It holds 4 reactions and 2 genes.
The model file names no subsystems; reactions are grouped by the subsystem or pathway that their identifiers have in BiGG, VMH, KEGG or MetaCyc, so a group may be only a fragment of its pathway.

- DCMP + H+ + H2O ⇌ DUMP + Ammonium in the cytosol. DCMP deaminase (EC 3.5.4.12), encoded by WP_068549256.1.
- Cytidine + ITP → CMP + H+ + IDP in the cytosol. ITP:cytidine 5'-phosphotransferase (EC 2.7.1.48), no gene assigned.
- H+ + IDP + Phosphoenolpyruvate → ITP + Pyruvate in the cytosol. Pyruvate kinase(5) (EC 2.7.1.40), encoded by WP_068550071.1.
- ITP + Uridine → H+ + IDP + UMP in the cytosol. Uridine kinase (ITP:Uridine) (EC 2.7.1.48), no gene assigned.

Genes: WP_068549256.1, WP_068550071.1